Phosphatidylglycerol biosynthesis in Radiobacillus deserti

Class: Phospholipid metabolism. Proteins placed by automatic annotation (unreviewed entries).

Sub-pathway: phosphatidylglycerol from CDP-diacylglycerol
Step 1 of 2: CDP-diacylglycerol--glycerol-3-phosphate 1-phosphatidyltransferase (EC 2.7.8.5). Genes: pgsA (FN924_08715, A0A516KFT5)
  a CDP-1,2-diacyl-sn-glycerol + sn-glycerol 3-phosphate = a 1,2-diacyl-sn-glycero-3-phospho-(1'-sn-glycero-3'-phosphate) + CMP + H(+) [RHEA:12593]
